Organism: Bifidobacterium ruminantium. Proteins placed by automatic annotation (unreviewed entries).

Sub-pathway: formate from pyruvate
Step 1 of 1: formate C-acetyltransferase (EC 2.3.1.54). Genes: BRUM_0165 (A0A087D4F1)
  formate + acetyl-CoA = pyruvate + CoA [RHEA:11844]

Pathway: pyruvate fermentation (fermentation) in Bifidobacterium ruminantium.
